L-threonine biosynthesis in Mycolicibacterium gilvum Spyr1

Class: Amino-acid biosynthesis. Proteins placed by automatic annotation (unreviewed entries).

Sub-pathway: L-threonine from L-aspartate
Step 1 of 5: aspartate kinase (EC 2.7.2.4). Genes: Mspyr1_48750 (E6TJL7)
  L-aspartate + ATP = 4-phospho-L-aspartate + ADP [RHEA:23776]
Step 2 of 5: aspartate-semialdehyde dehydrogenase (EC 1.2.1.11). Genes: asd (Mspyr1_48740, E6TJL6)
  L-aspartate 4-semialdehyde + phosphate + NADP(+) = 4-phospho-L-aspartate + NADPH + H(+) [RHEA:24284]
Step 3 of 5: homoserine dehydrogenase (EC 1.1.1.3). Genes: Mspyr1_17300 (E6TA71)
  L-homoserine + NAD(+) = L-aspartate 4-semialdehyde + NADH + H(+) [RHEA:15757]
  L-homoserine + NADP(+) = L-aspartate 4-semialdehyde + NADPH + H(+) [RHEA:15761]
Step 4 of 5: homoserine kinase (EC 2.7.1.39). Genes: thrB (Mspyr1_17320, E6TA73)
  L-homoserine + ATP = O-phospho-L-homoserine + ADP + H(+) [RHEA:13985]
Step 5 of 5: threonine synthase (EC 4.2.3.1). Genes: Mspyr1_17310 (E6TA72)
  O-phospho-L-homoserine + H2O = L-threonine + phosphate [RHEA:10840]
